EMBL GEMs Brachybacterium faecium DSM 4810: Glycerophospholipid metabolism
Organism: Brachybacterium faecium DSM 4810
99 reactions and 14 genes.
The model file names no subsystems; reactions are grouped by the subsystem or pathway that their identifiers have in BiGG, VMH, KEGG or MetaCyc, so a group may be only a fragment of its pathway.

reaction | equation | compartment | EC | gene rule | PMID
2AGPEAT120: 2-acyl-glycerophospho-ethanolamine acyltransferase (n-C12:0) | 2-Acyl-sn-glycero-3-phosphoethanolamine (n-C12:0) + ATP + Dodecanoate (n-C12:0) -> AMP + Phosphatidylethanolamine (didodecanoyl, n-C12:0) + Diphosphate | cytosol | - | YP_003156073.1 or YP_003156107.1 | -
2AGPEAT140: 2-acyl-glycerophospho-ethanolamine acyltransferase (n-C14:0) | 2-Acyl-sn-glycero-3-phosphoethanolamine (n-C14:0) + ATP + Tetradecanoate (n-C14:0) -> AMP + Phosphatidylethanolamine (ditetradecanoyl, n-C14:0) + Diphosphate | cytosol | - | YP_003156073.1 or YP_003156107.1 | -
2AGPEAT181: 2-acyl-glycerophospho-ethanolamine acyltransferase (n-C18:1) | 2-Acyl-sn-glycero-3-phosphoethanolamine (n-C18:1) + ATP + Octadecenoate (n-C18:1) -> AMP + Phosphatidylethanolamine (dioctadec-11-enoyl, n-C18:1) + Diphosphate | cytosol | - | YP_003156073.1 or YP_003156107.1 | -
DAGK120: Diacylglycerol kinase (n-C12:0) | 1,2-Diacyl-sn-glycerol (didodecanoyl, n-C12:0) + ATP -> ADP + H+ + 1,2-didodecanoyl-sn-glycerol 3-phosphate | cytosol | - | - | -
DASYN120: CDP-diacylglycerol synthetase (n-C12:0) | CTP + H+ + 1,2-didodecanoyl-sn-glycerol 3-phosphate -> CDP-1,2-didodecanoylglycerol + Diphosphate | cytosol | 2.7.7.41 | - | -
PGSA120: Phosphatidylglycerol synthase (n-C12:0) | CDP-1,2-didodecanoylglycerol + Glycerol 3-phosphate -> CMP + H+ + Phosphatidylglycerophosphate (didodecanoyl, n-C12:0) | cytosol | 2.7.8.5 | YP_003154549.1 | -
PGPP120: Phosphatidylglycerol phosphate phosphatase (n-C14:0) | H2O + Phosphatidylglycerophosphate (didodecanoyl, n-C12:0) -> Phosphatidylglycerol (didodecanoyl, n-C12:0) + Phosphate | cytosol | 3.1.3.27 | - | -
DAGK141: Diacylglycerol kinase (n-C14:1) | 1,2-Diacyl-sn-glycerol (ditetradec-7-enoyl, n-C14:1) + ATP -> ADP + H+ + 1,2-ditetradec-7-enoyl-sn-glycerol 3-phosphate | cytosol | - | - | -
DASYN141: CDP-diacylglycerol synthetase (n-C14:1) | CTP + H+ + 1,2-ditetradec-7-enoyl-sn-glycerol 3-phosphate -> CDP-1,2-ditetradec-7-enoylglycerol + Diphosphate | cytosol | 2.7.7.41 | - | -
PGSA141: Phosphatidylglycerol synthase (n-C14:1) | CDP-1,2-ditetradec-7-enoylglycerol + Glycerol 3-phosphate -> CMP + H+ + Phosphatidylglycerophosphate (ditetradec-7-enoyl, n-C14:1) | cytosol | - | YP_003154549.1 | -
PGPP141: Phosphatidylglycerol phosphate phosphatase (n-C14:1) | H2O + Phosphatidylglycerophosphate (ditetradec-7-enoyl, n-C14:1) -> Phosphatidylglycerol (ditetradec-7-enoyl, n-C14:1) + Phosphate | cytosol | - | - | -
DAGK161: Diacylglycerol kinase (n-C16:1) | 1,2-Diacyl-sn-glycerol (dihexadec-9-enoyl, n-C16:1) + ATP -> ADP + H+ + 1,2-dihexadec-9-enoyl-sn-glycerol 3-phosphate | cytosol | - | - | -
DASYN161: CDP-diacylglycerol synthetase (n-C16:1) | CTP + H+ + 1,2-dihexadec-9-enoyl-sn-glycerol 3-phosphate -> CDP-1,2-dihexadec-9-enoylglycerol + Diphosphate | cytosol | 2.7.7.41 | - | -
PGSA161: Phosphatidylglycerol synthase (n-C16:1) | CDP-1,2-dihexadec-9-enoylglycerol + Glycerol 3-phosphate -> CMP + H+ + Phosphatidylglycerophosphate (dihexadec-9-enoyl, n-C16:1) | cytosol | 2.7.8.5 | YP_003154549.1 | -
PGPP161: Phosphatidylglycerol phosphate phosphatase (n-C16:1) | H2O + Phosphatidylglycerophosphate (dihexadec-9-enoyl, n-C16:1) -> Phosphatidylglycerol (dihexadec-9-enoyl, n-C16:1) + Phosphate | cytosol | 3.1.3.27 | - | -
DAGK180: Diacylglycerol kinase (n-C18:0) | 1,2-Diacyl-sn-glycerol (dioctadecanoyl, n-C18:0) + ATP -> ADP + H+ + 1,2-dioctadecanoyl-sn-glycerol 3-phosphate | cytosol | - | - | -
DASYN180: CDP-diacylglycerol synthetase (n-C18:0) | CTP + H+ + 1,2-dioctadecanoyl-sn-glycerol 3-phosphate -> CDP-1,2-dioctadecanoylglycerol + Diphosphate | cytosol | 2.7.7.41 | - | -
PGSA180: Phosphatidylglycerol synthase (n-C18:0) | CDP-1,2-dioctadecanoylglycerol + Glycerol 3-phosphate -> CMP + H+ + Phosphatidylglycerophosphate (dioctadecanoyl, n-C18:0) | cytosol | 2.7.8.5 | YP_003154549.1 | -
PSSA180: Phosphatidylserine syntase (n-C18:0) | CDP-1,2-dioctadecanoylglycerol + L-Serine -> CMP + H+ + Phosphatidylserine (dioctadecanoyl, n-C18:0) | cytosol | 2.7.8.8 | - | -
PSD180: Phosphatidylserine decarboxylase (n-C18:0) | H+ + Phosphatidylserine (dioctadecanoyl, n-C18:0) -> CO2 + Phosphatidylethanolamine (dioctadecanoyl, n-C18:0) | cytosol | 4.1.1.65 | - | -
DAGK181: Diacylglycerol kinase (n-C18:1) | 1,2-Diacyl-sn-glycerol (dioctadec-11-enoyl, n-C18:1) + ATP -> ADP + H+ + 1,2-dioctadec-11-enoyl-sn-glycerol 3-phosphate | cytosol | - | - | -
DASYN181: CDP-diacylglycerol synthetase (n-C18:1) | CTP + H+ + 1,2-dioctadec-11-enoyl-sn-glycerol 3-phosphate -> CDP-1,2-dioctadec-11-enoylglycerol + Diphosphate | cytosol | 2.7.7.41 | - | -
PGSA181: Phosphatidylglycerol synthase (n-C18:1) | CDP-1,2-dioctadec-11-enoylglycerol + Glycerol 3-phosphate -> CMP + H+ + Phosphatidylglycerophosphate (dioctadec-11-enoyl, n-C18:1) | cytosol | 2.7.8.5 | YP_003154549.1 | -
PGPP181: Phosphatidylglycerol phosphate phosphatase (n-C18:1) | H2O + Phosphatidylglycerophosphate (dioctadec-11-enoyl, n-C18:1) -> Phosphatidylglycerol (dioctadec-11-enoyl, n-C18:1) + Phosphate | cytosol | 3.1.3.27 | - | -
LPLIPAL2A141: Lysophospholipase L2 (2-acylglycerophosphotidate, n-C14:1) | 2-tetradec-7-enoyl-sn-glycerol 3-phosphate + H2O -> Glycerol 3-phosphate + 2 H+ + Tetradecenoate (n-C14:1) | cytosol | 3.1.1.5 | - | -
G3PAT120: Glycerol-3-phosphate acyltransferase (C12:0) | Dodecanoyl-ACP (n-C12:0ACP) + Glycerol 3-phosphate -> 1-dodecanoyl-sn-glycerol 3-phosphate + Acyl carrier protein | cytosol | 2.3.1.15 | - | -
AGPAT120: 1-tetradecanoyl-sn-glycerol 3-phosphate O-acyltransferase (n-C12:0) | 1-dodecanoyl-sn-glycerol 3-phosphate + Dodecanoyl-ACP (n-C12:0ACP) -> Acyl carrier protein + 1,2-didodecanoyl-sn-glycerol 3-phosphate | cytosol | 2.3.1.51 | YP_003156073.1 | -
G3PAT140: Glycerol-3-phosphate acyltransferase (C14:0) | Glycerol 3-phosphate + Myristoyl-ACP (n-C14:0ACP) -> 1-tetradecanoyl-sn-glycerol 3-phosphate + Acyl carrier protein | cytosol | 2.3.1.15 | - | -
AGPAT140: 1-tetradecanoyl-sn-glycerol 3-phosphate O-acyltransferase (n-C14:0) | 1-tetradecanoyl-sn-glycerol 3-phosphate + Myristoyl-ACP (n-C14:0ACP) -> Acyl carrier protein + 1,2-ditetradecanoyl-sn-glycerol 3-phosphate | cytosol | 2.3.1.51 | YP_003156073.1 | -
DASYN140: CDP-diacylglycerol synthetase (n-C14:0) | CTP + H+ + 1,2-ditetradecanoyl-sn-glycerol 3-phosphate -> CDP-1,2-ditetradecanoylglycerol + Diphosphate | cytosol | 2.7.7.41 | - | -
PGSA140: Phosphatidylglycerol synthase (n-C14:0) | CDP-1,2-ditetradecanoylglycerol + Glycerol 3-phosphate -> CMP + H+ + Phosphatidylglycerophosphate (ditetradecanoyl, n-C14:0) | cytosol | - | YP_003154549.1 | -
PGPP140: Phosphatidylglycerol phosphate phosphatase (n-C14:0) | H2O + Phosphatidylglycerophosphate (ditetradecanoyl, n-C14:0) -> Phosphatidylglycerol (ditetradecanoyl, n-C14:0) + Phosphate | cytosol | - | - | -
G3PAT141: Glycerol-3-phosphate acyltransferase (C14:1) | Glycerol 3-phosphate + Cis-tetradec-7-enoyl-[acyl-carrier protein] (n-C14:1) -> 1-tetradec-7-enoyl-sn-glycerol 3-phosphate + Acyl carrier protein | cytosol | 2.3.1.15 | - | -
AGPAT141: 1-tetradec-7-enoyl-sn-glycerol 3-phosphate O-acyltransferase (n-C14:1) | 1-tetradec-7-enoyl-sn-glycerol 3-phosphate + Cis-tetradec-7-enoyl-[acyl-carrier protein] (n-C14:1) -> Acyl carrier protein + 1,2-ditetradec-7-enoyl-sn-glycerol 3-phosphate | cytosol | 2.3.1.51 | YP_003156073.1 | -
G3PAT160: Glycerol-3-phosphate acyltransferase (C16:0) | Glycerol 3-phosphate + Palmitoyl-ACP (n-C16:0ACP) -> 1-hexadecanoyl-sn-glycerol 3-phosphate + Acyl carrier protein | cytosol | 2.3.1.15 | - | -
AGPAT160: 1-hexadecanoyl-sn-glycerol 3-phosphate O-acyltransferase (n-C16:0) | 1-hexadecanoyl-sn-glycerol 3-phosphate + Palmitoyl-ACP (n-C16:0ACP) -> Acyl carrier protein + 1,2-dihexadecanoyl-sn-glycerol 3-phosphate | cytosol | 2.3.1.51 | YP_003155261.1 or YP_003155871.1 or YP_003156073.1 or YP_003156075.1 | -
DASYN160: CDP-diacylglycerol synthetase (n-C16:0) | CTP + H+ + 1,2-dihexadecanoyl-sn-glycerol 3-phosphate -> CDP-1,2-dihexadecanoylglycerol + Diphosphate | cytosol | 2.7.7.41 | YP_003154454.1 | -
PGSA160: Phosphatidylglycerol synthase (n-C16:0) | CDP-1,2-dihexadecanoylglycerol + Glycerol 3-phosphate -> CMP + H+ + Phosphatidylglycerophosphate (dihexadecanoyl, n-C16:0) | cytosol | 2.7.8.5 | YP_003154487.1 or YP_003154549.1 | -
PGPP160: Phosphatidylglycerol phosphate phosphatase (n-C16:0) | H2O + Phosphatidylglycerophosphate (dihexadecanoyl, n-C16:0) -> Phosphatidylglycerol (dihexadecanoyl, n-C16:0) + Phosphate | cytosol | 3.1.3.27 | - | -
PSSA160: Phosphatidylserine syntase (n-C16:0) | CDP-1,2-dihexadecanoylglycerol + L-Serine -> CMP + H+ + Phosphatidylserine (dihexadecanoyl, n-C16:0) | cytosol | 2.7.8.8 | - | -
PSD160: Phosphatidylserine decarboxylase (n-C16:0) | H+ + Phosphatidylserine (dihexadecanoyl, n-C16:0) -> CO2 + Phosphatidylethanolamine (dihexadecanoyl, n-C16:0) | cytosol | 4.1.1.65 | - | -
G3PAT161: Glycerol-3-phosphate acyltransferase (C16:1) | Glycerol 3-phosphate + Cis-hexadec-9-enoyl-[acyl-carrier protein] (n-C16:1) -> 1-hexadec-9-enoyl-sn-glycerol 3-phosphate + Acyl carrier protein | cytosol | 2.3.1.15 | - | -
AGPAT161: 1-hexadec-7-enoyl-sn-glycerol 3-phosphate O-acyltransferase (n-C16:1) | 1-hexadec-9-enoyl-sn-glycerol 3-phosphate + Cis-hexadec-9-enoyl-[acyl-carrier protein] (n-C16:1) -> Acyl carrier protein + 1,2-dihexadec-9-enoyl-sn-glycerol 3-phosphate | cytosol | 2.3.1.51 | YP_003155261.1 or YP_003156073.1 | -
G3PAT180: Glycerol-3-phosphate acyltransferase (C18:0) | Glycerol 3-phosphate + Octadecanoyl-ACP (n-C18:0ACP) -> 1-octadecanoyl-sn-glycerol 3-phosphate + Acyl carrier protein | cytosol | 2.3.1.15 | - | -
AGPAT180: 1-octadecanoyl-sn-glycerol 3-phosphate O-acyltransferase (n-C18:0) | 1-octadecanoyl-sn-glycerol 3-phosphate + Octadecanoyl-ACP (n-C18:0ACP) -> Acyl carrier protein + 1,2-dioctadecanoyl-sn-glycerol 3-phosphate | cytosol | 2.3.1.51 | YP_003155261.1 or YP_003156073.1 | -
G3PAT181: Glycerol-3-phosphate acyltransferase (C18:1) | Glycerol 3-phosphate + Cis-octadec-11-enoyl-[acyl-carrier protein] (n-C18:1) -> 1-octadec-11-enoyl-sn-glycerol 3-phosphate + Acyl carrier protein | cytosol | 2.3.1.15 | - | -
AGPAT181: 1-octadec-7-enoyl-sn-glycerol 3-phosphate O-acyltransferase (n-C18:1) | 1-octadec-11-enoyl-sn-glycerol 3-phosphate + Cis-octadec-11-enoyl-[acyl-carrier protein] (n-C18:1) -> Acyl carrier protein + 1,2-dioctadec-11-enoyl-sn-glycerol 3-phosphate | cytosol | 2.3.1.51 | YP_003155261.1 or YP_003156073.1 | -
G3PD1: Glycerol-3-phosphate dehydrogenase (NAD) | Glycerol 3-phosphate + NAD+ <-> Dihydroxyacetone phosphate + H+ + NADH | cytosol | 1.1.1.94 | YP_003156147.1 or YP_003156345.1 | -
2AGPEAT141: 2-acyl-glycerophospho-ethanolamine acyltransferase (n-C14:1) | 2-Acyl-sn-glycero-3-phosphoethanolamine (n-C14:1) + ATP + Tetradecenoate (n-C14:1) -> AMP + Phosphatidylethanolamine (ditetradec-7-enoyl, n-C14:1) + Diphosphate | cytosol | - | YP_003156073.1 or YP_003156107.1 | -
LPLIPAL2A161: Lysophospholipase L2 (2-acylglycerophosphotidate, n-C16:1) | 2-hexadec-9-enoyl-sn-glycerol 3-phosphate + H2O -> Glycerol 3-phosphate + 2 H+ + Hexadecenoate (n-C16:1) | cytosol | - | - | -
2AGPEAT161: 2-acyl-glycerophospho-ethanolamine acyltransferase (n-C16:1) | 2-Acyl-sn-glycero-3-phosphoethanolamine (n-C16:1) + ATP + Hexadecenoate (n-C16:1) -> AMP + Phosphatidylethanolamine (dihexadec-9enoyl, n-C16:1) + Diphosphate | cytosol | - | YP_003156073.1 or YP_003156107.1 | -
LPLIPAL2E160: Lysophospholipase L2 (2-acylglycerophosphoethanolamine, n-C16:0) | 2-Acyl-sn-glycero-3-phosphoethanolamine (n-C16:0) + H2O -> Sn-Glycero-3-phosphoethanolamine + H+ + Hexadecanoate (n-C16:0) | cytosol | 3.1.1.5 | YP_003156520.1 | -
GPDDA2: Glycerophosphodiester phosphodiesterase (Glycerophosphoethanolamine) | Sn-Glycero-3-phosphoethanolamine + H2O -> Ethanolamine + Glycerol 3-phosphate + H+ | cytosol | 3.1.4.46 | YP_003155012.1 or YP_003156433.1 | -
2AGPEAT160: 2-acyl-glycerophospho-ethanolamine acyltransferase (n-C16:0) | 2-Acyl-sn-glycero-3-phosphoethanolamine (n-C16:0) + ATP + Hexadecanoate (n-C16:0) -> AMP + Phosphatidylethanolamine (dihexadecanoyl, n-C16:0) + Diphosphate | cytosol | 2.3.1.40 | YP_003156073.1 or YP_003156107.1 | -
LPLIPAL2E180: Lysophospholipase L2 (2-acylglycerophosphoethanolamine, n-C18:0) | 2-Acyl-sn-glycero-3-phosphoethanolamine (n-C18:0) + H2O -> Sn-Glycero-3-phosphoethanolamine + H+ + Octadecanoate (n-C18:0) | cytosol | 3.1.1.5 | YP_003156520.1 | -
2AGPEAT180: 2-acyl-glycerophospho-ethanolamine acyltransferase (n-C18:0) | 2-Acyl-sn-glycero-3-phosphoethanolamine (n-C18:0) + ATP + Octadecanoate (n-C18:0) -> AMP + Phosphatidylethanolamine (dioctadecanoyl, n-C18:0) + Diphosphate | cytosol | 2.3.1.40 | YP_003156073.1 or YP_003156107.1 | -
2AGPGAT180: 2-acyl-glycerophospho-glycerol acyltransferase (n-C18:0) | 2-Acyl-sn-glycero-3-phosphoglycerol (n-C18:0) + ATP + Octadecanoate (n-C18:0) -> AMP + Phosphatidylglycerol (dioctadecanoyl, n-C18:0) + Diphosphate | cytosol | - | YP_003156073.1 or YP_003156107.1 | -
PGPP160pp: Phosphatidylglycerol phosphate phosphatase (periplasm, n-C16:0) | H2O + Phosphatidylglycerophosphate (dihexadecanoyl, n-C16:0) -> Phosphatidylglycerol (dihexadecanoyl, n-C16:0) + Phosphate | periplasm | 3.1.3.27 | - | -
CLPNS160pp: Cardiolipin synthase (periplasmic, n-C16:0) | 2 Phosphatidylglycerol (dihexadecanoyl, n-C16:0) <-> Cardiolipin (tetrahexadecanoyl, n-C16:0) + Glycerol | periplasm | - | YP_003154249.1 | -
CLPNH160pp: Cardiolipin hydrolase (periplasm, n-C16:0) | Cardiolipin (tetrahexadecanoyl, n-C16:0) + H2O -> H+ + 1,2-dihexadecanoyl-sn-glycerol 3-phosphate + Phosphatidylglycerol (dihexadecanoyl, n-C16:0) | periplasm | - | - | -
PLIPA2A160pp: Phospholipase A2 (phosphatidate, n-C16:0) (periplasm) | H2O + 1,2-dihexadecanoyl-sn-glycerol 3-phosphate -> 1-hexadecanoyl-sn-glycerol 3-phosphate + H+ + Hexadecanoate (n-C16:0) | periplasm | 3.1.1.4 | - | -
LPLIPAL1A160pp: Lysophospholipase L1 (2-acylglycerophosphotidate, n-C16:0) (periplasm) | 1-hexadecanoyl-sn-glycerol 3-phosphate + H2O -> Glycerol 3-phosphate + H+ + Hexadecanoate (n-C16:0) | periplasm | 3.1.1.5 | - | -
CLPNS120pp: Cardiolipin synthase (periplasmic, n-C12:0) | 2 Phosphatidylglycerol (didodecanoyl, n-C12:0) <-> Cardiolipin (tetradodecanoyl, n-C12:0) + Glycerol | periplasm | - | YP_003154249.1 | -
CLPNH120pp: Cardiolipin hydrolase (periplasm, n-C12:0) | Cardiolipin (tetradodecanoyl, n-C12:0) + H2O -> H+ + 1,2-didodecanoyl-sn-glycerol 3-phosphate + Phosphatidylglycerol (didodecanoyl, n-C12:0) | periplasm | - | - | -
PAPA120pp: Phosphatidate phosphatase (periplasmic, n-C12:0) | H2O + 1,2-didodecanoyl-sn-glycerol 3-phosphate -> 1,2-Diacyl-sn-glycerol (didodecanoyl, n-C12:0) + Phosphate | periplasm | - | - | -
PLIPA2A120pp: Phospholipase A2 (phosphatidate, n-C12:0) (periplasm) | H2O + 1,2-didodecanoyl-sn-glycerol 3-phosphate -> 1-dodecanoyl-sn-glycerol 3-phosphate + Dodecanoate (n-C12:0) + H+ | periplasm | 3.1.1.4 | - | -
LPLIPAL1A120pp: Lysophospholipase L1 (2-acylglycerophosphotidate, n-C12:0) (periplasm) | 1-dodecanoyl-sn-glycerol 3-phosphate + H2O -> Dodecanoate (n-C12:0) + Glycerol 3-phosphate + H+ | periplasm | 3.1.1.5 | - | -
CLPNS140pp: Cardiolipin synthase (periplasmic, n-C14:0) | 2 Phosphatidylglycerol (ditetradecanoyl, n-C14:0) <-> Cardiolipin (tetratetradecanoyl, n-C14:0) + Glycerol | periplasm | - | YP_003154249.1 | -
CLPNH140pp: Cardiolipin hydrolase (periplasm, n-C14:0) | Cardiolipin (tetratetradecanoyl, n-C14:0) + H2O -> H+ + 1,2-ditetradecanoyl-sn-glycerol 3-phosphate + Phosphatidylglycerol (ditetradecanoyl, n-C14:0) | periplasm | - | - | -
PLIPA2A140pp: Phospholipase A2 (phosphatidate, n-C14:0) (periplasm) | H2O + 1,2-ditetradecanoyl-sn-glycerol 3-phosphate -> 1-tetradecanoyl-sn-glycerol 3-phosphate + H+ + Tetradecanoate (n-C14:0) | periplasm | 3.1.1.4 | - | -
LPLIPAL1A140pp: Lysophospholipase L1 (2-acylglycerophosphotidate, n-C14:0) (periplasm) | 1-tetradecanoyl-sn-glycerol 3-phosphate + H2O -> Glycerol 3-phosphate + H+ + Tetradecanoate (n-C14:0) | periplasm | 3.1.1.5 | - | -
CLPNS141pp: Cardiolipin synthase (periplasmic, n-C14:1) | 2 Phosphatidylglycerol (ditetradec-7-enoyl, n-C14:1) <-> Cardiolipin (tetratetradec-7-enoyl, n-C14:1) + Glycerol | periplasm | - | YP_003154249.1 | -
CLPNH141pp: Cardiolipin hydrolase (periplasm, n-C14:1) | Cardiolipin (tetratetradec-7-enoyl, n-C14:1) + H2O -> H+ + 1,2-ditetradec-7-enoyl-sn-glycerol 3-phosphate + Phosphatidylglycerol (ditetradec-7-enoyl, n-C14:1) | periplasm | - | - | -
PAPA141pp: Phosphatidate phosphatase (periplasmic, n-C14:1) | H2O + 1,2-ditetradec-7-enoyl-sn-glycerol 3-phosphate -> 1,2-Diacyl-sn-glycerol (ditetradec-7-enoyl, n-C14:1) + Phosphate | periplasm | - | - | -
PLIPA1A141pp: Phospholipase A1 (phosphatidate, n-C14:1) (periplasm) | H2O + 1,2-ditetradec-7-enoyl-sn-glycerol 3-phosphate -> 2-tetradec-7-enoyl-sn-glycerol 3-phosphate + Tetradecenoate (n-C14:1) | periplasm | 3.1.1.32 | - | -
CLPNS161pp: Cardiolipin synthase (periplasmic, n-C16:1) | 2 Phosphatidylglycerol (dihexadec-9-enoyl, n-C16:1) <-> Cardiolipin (tetrahexadec-9-enoyl, n-C16:1) + Glycerol | periplasm | - | YP_003154249.1 | -
CLPNH161pp: Cardiolipin hydrolase (periplasm, n-C16:1) | Cardiolipin (tetrahexadec-9-enoyl, n-C16:1) + H2O -> H+ + 1,2-dihexadec-9-enoyl-sn-glycerol 3-phosphate + Phosphatidylglycerol (dihexadec-9-enoyl, n-C16:1) | periplasm | - | - | -
PAPA161pp: Phosphatidate phosphatase (periplasmic, n-C16:1) | H2O + 1,2-dihexadec-9-enoyl-sn-glycerol 3-phosphate -> 1,2-Diacyl-sn-glycerol (dihexadec-9-enoyl, n-C16:1) + Phosphate | periplasm | - | - | -
PLIPA1A161pp: Phospholipase A1 (phosphatidate, n-C16:1) (periplasm) | H2O + 1,2-dihexadec-9-enoyl-sn-glycerol 3-phosphate -> 2-hexadec-9-enoyl-sn-glycerol 3-phosphate + Hexadecenoate (n-C16:1) | periplasm | - | - | -
CLPNS180pp: Cardiolipin synthase (periplasmic, n-C18:0) | 2 Phosphatidylglycerol (dioctadecanoyl, n-C18:0) <-> Cardiolipin (tetraoctadecanoyl, n-C18:0) + Glycerol | periplasm | - | YP_003154249.1 | -
CLPNH180pp: Cardiolipin hydrolase (periplasm, n-C18:0) | Cardiolipin (tetraoctadecanoyl, n-C18:0) + H2O -> H+ + 1,2-dioctadecanoyl-sn-glycerol 3-phosphate + Phosphatidylglycerol (dioctadecanoyl, n-C18:0) | periplasm | - | - | -
PAPA180pp: Phosphatidate phosphatase (periplasmic, n-C18:0) | H2O + 1,2-dioctadecanoyl-sn-glycerol 3-phosphate -> 1,2-Diacyl-sn-glycerol (dioctadecanoyl, n-C18:0) + Phosphate | periplasm | - | - | -
PLIPA2A180pp: Phospholipase A2 (phosphatidate, n-C18:0) (periplasm) | H2O + 1,2-dioctadecanoyl-sn-glycerol 3-phosphate -> 1-octadecanoyl-sn-glycerol 3-phosphate + H+ + Octadecanoate (n-C18:0) | periplasm | 3.1.1.4 | - | -
LPLIPAL1A180pp: Lysophospholipase L1 (2-acylglycerophosphotidate, n-C18:0) (periplasm) | 1-octadecanoyl-sn-glycerol 3-phosphate + H2O -> Glycerol 3-phosphate + H+ + Octadecanoate (n-C18:0) | periplasm | 3.1.1.5 | - | -
PLIPA1G180pp: Phospholipase A1 (phosphatidylglycerol, n-C18:0) (periplasm) | H2O + Phosphatidylglycerol (dioctadecanoyl, n-C18:0) -> 2-Acyl-sn-glycero-3-phosphoglycerol (n-C18:0) + H+ + Octadecanoate (n-C18:0) | periplasm | - | - | -
CLPNS181pp: Cardiolipin synthase (periplasmic, n-C18:1) | 2 Phosphatidylglycerol (dioctadec-11-enoyl, n-C18:1) <-> Cardiolipin (tetraoctadec-11-enoyl, n-C18:1) + Glycerol | periplasm | - | YP_003154249.1 | -
CLPNH181pp: Cardiolipin hydrolase (periplasm, n-C18:1) | Cardiolipin (tetraoctadec-11-enoyl, n-C18:1) + H2O -> H+ + 1,2-dioctadec-11-enoyl-sn-glycerol 3-phosphate + Phosphatidylglycerol (dioctadec-11-enoyl, n-C18:1) | periplasm | - | - | -
PAPA181pp: Phosphatidate phosphatase (periplasmic, n-C18:1) | H2O + 1,2-dioctadec-11-enoyl-sn-glycerol 3-phosphate -> 1,2-Diacyl-sn-glycerol (dioctadec-11-enoyl, n-C18:1) + Phosphate | periplasm | - | - | -
PLIPA2A181pp: Phospholipase A2 (phosphatidate, n-C18:1) (periplasm) | H2O + 1,2-dioctadec-11-enoyl-sn-glycerol 3-phosphate -> 1-octadec-11-enoyl-sn-glycerol 3-phosphate + H+ + Octadecenoate (n-C18:1) | periplasm | - | - | -
LPLIPAL1A181pp: Lysophospholipase L1 (2-acylglycerophosphotidate, n-C18:1) (periplasm) | 1-octadec-11-enoyl-sn-glycerol 3-phosphate + H2O -> Glycerol 3-phosphate + H+ + Octadecenoate (n-C18:1) | periplasm | - | - | -
PGPP180pp: Phosphatidylglycerol phosphate phosphatase (periplasm, n-C18:0) | H2O + Phosphatidylglycerophosphate (dioctadecanoyl, n-C18:0) -> Phosphatidylglycerol (dioctadecanoyl, n-C18:0) + Phosphate | periplasm | 3.1.3.27 | - | -
PLIPA1E120pp: Phospholipase A1 (phosphatidylethanolamine, n-C12:0) (periplasm) | H2O + Phosphatidylethanolamine (didodecanoyl, n-C12:0) -> 2-Acyl-sn-glycero-3-phosphoethanolamine (n-C12:0) + Dodecanoate (n-C12:0) + H+ | periplasm | - | - | -
PLIPA1E140pp: Phospholipase A1 (phosphatidylethanolamine, n-C14:0) (periplasm) | H2O + Phosphatidylethanolamine (ditetradecanoyl, n-C14:0) -> 2-Acyl-sn-glycero-3-phosphoethanolamine (n-C14:0) + H+ + Tetradecanoate (n-C14:0) | periplasm | - | - | -
PLIPA1E141pp: Phospholipase A1 (phosphatidylethanolamine, n-C14:1) (periplasm) | H2O + Phosphatidylethanolamine (ditetradec-7-enoyl, n-C14:1) -> 2-Acyl-sn-glycero-3-phosphoethanolamine (n-C14:1) + H+ + Tetradecenoate (n-C14:1) | periplasm | - | - | -
PLIPA1E160pp: Phospholipase A1 (phosphatidylethanolamine, n-C16:0) (periplasm) | H2O + Phosphatidylethanolamine (dihexadecanoyl, n-C16:0) -> 2-Acyl-sn-glycero-3-phosphoethanolamine (n-C16:0) + H+ + Hexadecanoate (n-C16:0) | periplasm | 3.1.1.32 | - | -
PLIPA1E161pp: Phospholipase A1 (phosphatidylethanolamine, n-C16:1) (periplasm) | H2O + Phosphatidylethanolamine (dihexadec-9enoyl, n-C16:1) -> 2-Acyl-sn-glycero-3-phosphoethanolamine (n-C16:1) + H+ + Hexadecenoate (n-C16:1) | periplasm | - | - | -
PLIPA1E180pp: Phospholipase A1 (phosphatidylethanolamine, n-C18:0) (periplasm) | H2O + Phosphatidylethanolamine (dioctadecanoyl, n-C18:0) -> 2-Acyl-sn-glycero-3-phosphoethanolamine (n-C18:0) + H+ + Octadecanoate (n-C18:0) | periplasm | 3.1.1.32 | - | -
PLIPA1E181pp: Phospholipase A1 (phosphatidylethanolamine, n-C18:1) (periplasm) | H2O + Phosphatidylethanolamine (dioctadec-11-enoyl, n-C18:1) -> 2-Acyl-sn-glycero-3-phosphoethanolamine (n-C18:1) + H+ + Octadecenoate (n-C18:1) | periplasm | - | - | -
SO3R: Sulfite reductase | 5 H+ + 3 NADH + Sulfite -> 3 H2O + Hydrogen sulfide + 3 NAD+ | cytosol | - | - | -

Genes: YP_003156073.1, YP_003156107.1, YP_003155261.1, YP_003155871.1, YP_003156075.1, YP_003154249.1, YP_003154454.1, YP_003156147.1, YP_003156345.1, YP_003155012.1, YP_003156433.1, YP_003156520.1, YP_003154549.1, YP_003154487.1